3-deoxy-D-manno-octulosonate biosynthesis in Lentisphaera araneosa HTCC2155

Class: Carbohydrate biosynthesis. Proteins placed by automatic annotation (unreviewed entries).

Sub-pathway: 3-deoxy-D-manno-octulosonate from D-ribulose 5-phosphate
Step 2 of 3: 3-deoxy-8-phosphooctulonate synthase (EC 2.5.1.55). Genes: LNTAR_12461 (A6DJU3), LNTAR_04366 (A6DQH2)
  D-arabinose 5-phosphate + phosphoenolpyruvate + H2O = 3-deoxy-alpha-D-manno-2-octulosonate-8-phosphate + phosphate [RHEA:14053]
